# Porphyrin metabolism - Yersinia hibernica CFS1934
KEGG pathway yhi00860
Organism: Yersinia hibernica CFS1934 (Prokaryotes > Bacteria > Enterobacteria > Yersinia)
The steps and any description are KEGG's general ones. This genome's genes are matched to them by orthology.
Class: Metabolism > Metabolism of cofactors and vitamins

[Heme biosynthesis, plants and bacteria, glutamate => heme (module M00121, complete in this genome)]
1) L-Glutamate => L-Glutamyl-tRNA(Glu). tRNA(Glu) + L-Glutamate + ATP <=> L-Glutamyl-tRNA(Glu) + Diphosphate + AMP (R05578, EC 6.1.1.17). Catalysed by glutamyl-tRNA synthetase: D5F51_15530.
2) L-Glutamyl-tRNA(Glu) => (S)-4-Amino-5-oxopentanoate. L-Glutamyl-tRNA(Glu) + NADPH + H+ <=> (S)-4-Amino-5-oxopentanoate + tRNA(Glu) + NADP+ (R04109, EC 1.2.1.70). Catalysed by glutamyl-tRNA reductase: D5F51_09845.
3) (S)-4-Amino-5-oxopentanoate => 5-Aminolevulinate. 5-Aminolevulinate <=> (S)-4-Amino-5-oxopentanoate (R02272, EC 5.4.3.8). Catalysed by glutamate-1-semialdehyde 2,1-aminomutase: hemL (D5F51_04525).
4) 5-Aminolevulinate => Porphobilinogen. 2 5-Aminolevulinate <=> Porphobilinogen + 2 H2O (R00036, EC 4.2.1.24). Catalysed by porphobilinogen synthase: hemB (D5F51_01400).
5) Porphobilinogen => Hydroxymethylbilane. 4 Porphobilinogen + H2O <=> Hydroxymethylbilane + 4 Ammonia (R00084, EC 2.5.1.61). Catalysed by hydroxymethylbilane synthase: D5F51_01005.
6) Hydroxymethylbilane => Uroporphyrinogen III. Hydroxymethylbilane <=> Uroporphyrinogen III + H2O (R03165, EC 4.2.1.75). Catalysed by uroporphyrinogen-III synthase: D5F51_01000.
7) Uroporphyrinogen III => Coproporphyrinogen III. Uroporphyrinogen III <=> Coproporphyrinogen III + 4 CO2 (R03197, EC 4.1.1.37). Catalysed by uroporphyrinogen decarboxylase: D5F51_01600.
8) Coproporphyrinogen III => Protoporphyrinogen IX. Coproporphyrinogen III + Oxygen <=> Protoporphyrinogen IX + 2 CO2 + 2 H2O (R03220, EC 1.3.3.3). Catalysed by coproporphyrinogen III oxidase: D5F51_15740. Alternatively: Coproporphyrinogen III + 2 S-Adenosyl-L-methionine <=> Protoporphyrinogen IX + 2 CO2 + 2 L-Methionine + 2 5'-Deoxyadenosine (R06895, EC 1.3.98.3). Catalysed by oxygen-independent coproporphyrinogen III oxidase: hemN (D5F51_00155).
9) Protoporphyrinogen IX => Protoporphyrin. Protoporphyrinogen IX + 3 Quinone <=> Protoporphyrin + 3 Hydroquinone (R09489, EC 1.3.5.3). Catalysed by menaquinone-dependent protoporphyrinogen oxidase: D5F51_01445.
10) Protoporphyrin => Heme. Protoporphyrin + Fe2+ <=> Heme + 2 H+ (R00310, EC 4.98.1.1). Catalysed by protoporphyrin/coproporphyrin ferrochelatase: D5F51_13570.

[Cobalamin biosynthesis, cobyrinate a,c-diamide => cobalamin (module M00122, complete in this genome)]
1) Cob(II)yrinate a,c diamide => Adenosyl cobyrinate a,c diamide. 2 ATP + 2 Cob(II)yrinate a,c diamide + [Reduced NADPH---hemoprotein reductase] <=> 2 Triphosphate + 2 Adenosyl cobyrinate a,c diamide + [Oxidized NADPH---hemoprotein reductase] (R12184, EC 2.5.1.17). Catalysed by cob(I)alamin adenosyltransferase: cobO (D5F51_09125), cobO (D5F51_21320).
2) Adenosyl cobyrinate a,c diamide => Adenosyl cobyrinate hexaamide. Adenosyl cobyrinate a,c diamide + 4 L-Glutamine + 4 ATP + 4 H2O <=> Adenosyl cobyrinate hexaamide + 4 L-Glutamate + 4 Orthophosphate + 4 ADP (R05225, EC 6.3.5.10). Catalysed by adenosylcobyric acid synthase: D5F51_11405.
3) Adenosyl cobyrinate hexaamide => Adenosyl cobinamide. ATP + Adenosyl cobyrinate hexaamide + (R)-1-Aminopropan-2-ol <=> ADP + Orthophosphate + Adenosyl cobinamide (R07302, EC 6.3.1.10). Catalysed by adenosylcobinamide-phosphate synthase: D5F51_11480.
4) Adenosyl cobinamide => Adenosyl cobinamide phosphate. Adenosyl cobinamide + ATP <=> Adenosyl cobinamide phosphate + ADP (R05221, EC 2.7.1.156). Catalysed by adenosylcobinamide kinase / adenosylcobinamide-phosphate guanylyltransferase: D5F51_11400. Alternatively: Adenosyl cobinamide + GTP <=> Adenosyl cobinamide phosphate + GDP (R06558, EC 2.7.1.156). Catalysed by adenosylcobinamide kinase / adenosylcobinamide-phosphate guanylyltransferase: D5F51_11400.
Alternative to steps 3-4: Adenosyl cobyrinate hexaamide => Adenosyl cobinamide phosphate. Adenosyl cobyrinate hexaamide + D-1-Aminopropan-2-ol O-phosphate + ATP <=> Adenosyl cobinamide phosphate + ADP + Orthophosphate (R06529, EC 6.3.1.10). Catalysed by adenosylcobinamide-phosphate synthase: D5F51_11480.
5) Adenosyl cobinamide phosphate => Adenosine-GDP-cobinamide. Adenosyl cobinamide phosphate + GTP <=> Adenosine-GDP-cobinamide + Diphosphate (R05222, EC 2.7.7.62). Catalysed by adenosylcobinamide kinase / adenosylcobinamide-phosphate guanylyltransferase: D5F51_11400.
6) New starting compound: Dimethylbenzimidazole => N1-(5-Phospho-alpha-D-ribosyl)-5,6-dimethylbenzimidazole. Nicotinate D-ribonucleotide + Dimethylbenzimidazole <=> Nicotinate + N1-(5-Phospho-alpha-D-ribosyl)-5,6-dimethylbenzimidazole + H+ (R04148, EC 2.4.2.21). Catalysed by nicotinate-nucleotide--dimethylbenzimidazole phosphoribosyltransferase: cobT (D5F51_11385).
7) N1-(5-Phospho-alpha-D-ribosyl)-5,6-dimethylbenzimidazole => alpha-Ribazole. N1-(5-Phospho-alpha-D-ribosyl)-5,6-dimethylbenzimidazole + H2O <=> alpha-Ribazole + Orthophosphate (R04594, EC 3.1.3.73). Catalysed by alpha-ribazole phosphatase: D5F51_11390.
8) Adenosine-GDP-cobinamide + alpha-Ribazole => Cobamide coenzyme. Cobamide coenzyme + GMP <=> Adenosine-GDP-cobinamide + alpha-Ribazole (R05223, EC 2.7.8.26). Catalysed by adenosylcobinamide-GDP ribazoletransferase: D5F51_11395.

[Siroheme biosynthesis, glutamyl-tRNA => siroheme (module M00846, complete in this genome)]
1) L-Glutamyl-tRNA(Glu) => (S)-4-Amino-5-oxopentanoate. Reaction R04109 (D5F51_09845), as in step 2 of module M00121.
2) (S)-4-Amino-5-oxopentanoate => 5-Aminolevulinate. Reaction R02272 (hemL), as in step 3 of module M00121.
3) 5-Aminolevulinate => Porphobilinogen. Reaction R00036 (hemB), as in step 4 of module M00121.
4) Porphobilinogen => Hydroxymethylbilane. Reaction R00084 (D5F51_01005), as in step 5 of module M00121.
5) Hydroxymethylbilane => Uroporphyrinogen III. Reaction R03165 (D5F51_01000), as in step 6 of module M00121.
6) Uroporphyrinogen III => Precorrin 2. 2 S-Adenosyl-L-methionine + Uroporphyrinogen III <=> 2 S-Adenosyl-L-homocysteine + Precorrin 2 (R03194, EC 2.1.1.107). Catalysed by uroporphyrin-III C-methyltransferase / precorrin-2 dehydrogenase / sirohydrochlorin ferrochelatase: cobA (D5F51_20995), cobA (D5F51_04635); uroporphyrin-III C-methyltransferase: cobA (D5F51_11600), cobA (D5F51_21335); uroporphyrin-III C-methyltransferase: D5F51_00995.
7) Precorrin 2 => Sirohydrochlorin. Precorrin 2 + NAD+ <=> Sirohydrochlorin + NADH + H+ (R03947, EC 1.3.1.76). Catalysed by uroporphyrin-III C-methyltransferase / precorrin-2 dehydrogenase / sirohydrochlorin ferrochelatase: cobA.
8) Sirohydrochlorin => Siroheme. Siroheme + 2 H+ <=> Fe2+ + Sirohydrochlorin (R02864, EC 4.99.1.4). Catalysed by uroporphyrin-III C-methyltransferase / precorrin-2 dehydrogenase / sirohydrochlorin ferrochelatase: cobA.

[Cobalamin biosynthesis, anaerobic, uroporphyrinogen III => sirohydrochlorin => cobyrinate a,c-diamide (module M00924, partly present)]
1) Uroporphyrinogen III => Precorrin 2. Reaction R03194 (cobA, D5F51_00995), as in step 6 of module M00846.
2) Precorrin 2 => Sirohydrochlorin. Reaction R03947 (cobA), as in step 7 of module M00846.
3) Sirohydrochlorin => Cobalt-sirohydrochlorin. Sirohydrochlorin + Cobalt ion <=> Cobalt-sirohydrochlorin + 2 H+ (R05807, EC 4.99.1.3). Catalysed by sirohydrochlorin cobaltochelatase: D5F51_11435.
4) Cobalt-sirohydrochlorin => Cobalt-factor III. Cobalt-sirohydrochlorin + S-Adenosyl-L-methionine <=> Cobalt-factor III + S-Adenosyl-L-homocysteine (R05808, EC 2.1.1.151). Catalysed by precorrin-2/cobalt-factor-2 C20-methyltransferase: D5F51_11430.
5) Cobalt-factor III => Cobalt-precorrin 4. S-Adenosyl-L-methionine + Cobalt-factor III + Reduced acceptor <=> S-Adenosyl-L-homocysteine + Cobalt-precorrin 4 + Acceptor (R11580, EC 2.1.1.272). Catalysed by precorrin-3B C17-methyltransferase / cobalt-factor III methyltransferase: D5F51_11445.
6) Cobalt-precorrin 4 => Cobalt-precorrin 5A. Cobalt-precorrin 4 + S-Adenosyl-L-methionine <=> Cobalt-precorrin 5A + S-Adenosyl-L-homocysteine (R05810, EC 2.1.1.271). Catalysed by precorrin-4/cobalt-precorrin-4 C11-methyltransferase: D5F51_11455.
7) Cobalt-precorrin 5A => Cobalt-precorrin 5B. Cobalt-precorrin 5A + H2O <=> Cobalt-precorrin 5B + Acetaldehyde (R07772, EC 3.7.1.12). Catalysed by cobalt-precorrin 5A hydrolase: cbiG (D5F51_11450).
8) Cobalt-precorrin 5B => Cobalt-precorrin 6. Cobalt-precorrin 5B + S-Adenosyl-L-methionine <=> Cobalt-precorrin 6 + S-Adenosyl-L-homocysteine (R07773, EC 2.1.1.195). Catalysed by cobalt-precorrin-5B (C1)-methyltransferase: D5F51_11470.
9) Cobalt-precorrin 6 => Cobalt-dihydro-precorrin 6. Cobalt-precorrin 6 + NADH + H+ <=> Cobalt-dihydro-precorrin 6 + NAD+ (R05812, EC 1.3.1.106). Catalysed by precorrin-6A/cobalt-precorrin-6A reductase: D5F51_11440.
10) Cobalt-dihydro-precorrin 6 => Cobalt-precorrin 7. Cobalt-dihydro-precorrin 6 + S-Adenosyl-L-methionine <=> Cobalt-precorrin 7 + S-Adenosyl-L-homocysteine + CO2 (R07774, EC 2.1.1.196). Catalysed by cobalt-precorrin-6B (C15)-methyltransferase: D5F51_11460.
11) Cobalt-precorrin 7 => Cobalt-precorrin 8. Cobalt-precorrin 7 + S-Adenosyl-L-methionine <=> Cobalt-precorrin 8 + S-Adenosyl-L-homocysteine (R07775, EC 2.1.1.289). Catalysed by cobalt-precorrin-7 (C5)-methyltransferase: D5F51_11465.
12) Cobalt-precorrin 8 <=> Cobyrinate (R05814, EC 5.4.99.60). Catalysed by precorrin-8X/cobalt-precorrin-8 methylmutase: D5F51_11475.
13) Cobyrinate => Cob(II)yrinate a,c diamide. Cobyrinate + 2 L-Glutamine + 2 ATP + 2 H2O <=> Cob(II)yrinate a,c diamide + 2 L-Glutamate + 2 ADP + 2 Orthophosphate (R05815, EC 6.3.5.11). Catalysed by cobyrinic acid a,c-diamide synthase: D5F51_11485.

[Cobalamin biosynthesis, aerobic, uroporphyrinogen III => precorrin 2 => cobyrinate a,c-diamide (module M00925, partly present)]
1) Uroporphyrinogen III => Precorrin 2. Reaction R03194 (cobA, D5F51_00995), as in step 6 of module M00846.
2) Precorrin 2 => Precorrin 3A. S-Adenosyl-L-methionine + Precorrin 2 <=> S-Adenosyl-L-homocysteine + Precorrin 3A + H+ (R03948, EC 2.1.1.130). Catalysed by precorrin-2/cobalt-factor-2 C20-methyltransferase: D5F51_11430.
3) Precorrin 3A => Precorrin 3B. Reaction R05217. No gene is listed for this step.
4) Precorrin 3B => Precorrin 4. S-Adenosyl-L-methionine + Precorrin 3B <=> S-Adenosyl-L-homocysteine + Precorrin 4 (R05180, EC 2.1.1.131). Catalysed by precorrin-3B C17-methyltransferase / cobalt-factor III methyltransferase: D5F51_11445.
5) Precorrin 4 => Precorrin 5. S-Adenosyl-L-methionine + Precorrin 4 <=> S-Adenosyl-L-homocysteine + Precorrin 5 (R05181, EC 2.1.1.133). Catalysed by precorrin-4/cobalt-precorrin-4 C11-methyltransferase: D5F51_11455.
6) Precorrin 5 => Precorrin 6X. Reaction R05219. No gene is listed for this step.
7) Precorrin 6X => Precorrin 6Y. Precorrin 6Y + NADP+ <=> Precorrin 6X + NADPH + H+ (R05150, EC 1.3.1.54). Catalysed by precorrin-6A/cobalt-precorrin-6A reductase: D5F51_11440.
8) Precorrin 6Y => Precorrin 8X. Reaction R05149. No gene is listed for this step.
9) Precorrin 8X <=> Hydrogenobyrinate (R05177, EC 5.4.99.61). Catalysed by precorrin-8X/cobalt-precorrin-8 methylmutase: D5F51_11475.
10) Hydrogenobyrinate => Hydrogenobyrinate a,c diamide. Hydrogenobyrinate + 2 L-Glutamine + 2 ATP + 2 H2O <=> Hydrogenobyrinate a,c diamide + 2 Orthophosphate + 2 L-Glutamate + 2 ADP (R05224, EC 6.3.5.9). Catalysed by cobyrinic acid a,c-diamide synthase: D5F51_11485.
11) Hydrogenobyrinate a,c diamide => Cob(II)yrinate a,c diamide. Reaction R05227. No gene is listed for this step.

[Further reactions]
Coproporphyrin III => Fe-coproporphyrin III. Fe-coproporphyrin III + 2 H+ <=> Coproporphyrin III + Fe2+ (R11329, EC 4.99.1.9). Catalysed by protoporphyrin/coproporphyrin ferrochelatase: D5F51_13570.
Cob(I)yrinate a,c diamide => Adenosyl cobyrinate a,c diamide. Cob(I)yrinate a,c diamide + ATP <=> Adenosyl cobyrinate a,c diamide + Triphosphate (R05220, EC 2.5.1.17). Catalysed by cob(I)alamin adenosyltransferase: cobO.
Uroporphyrinogen I => Coproporphyrinogen I. Uroporphyrinogen I <=> Coproporphyrinogen I + 4 CO2 (R04972, EC 4.1.1.37). Catalysed by uroporphyrinogen decarboxylase: D5F51_01600.
Fe2+ => Fe3+. Oxygen + 4 Fe2+ + 4 H+ <=> 4 Fe3+ + 2 H2O (R00078, EC 1.16.3.1). Catalysed by bacterioferritin: D5F51_20775.
Heme => Heme O. Heme + H2O + trans,trans-Farnesyl diphosphate <=> Heme O + Diphosphate (R07411, EC 2.5.1.141). Catalysed by heme o synthase: D5F51_13860.
Cob(I)alamin => Cobamide coenzyme. ATP + Cob(I)alamin <=> Triphosphate + Cobamide coenzyme (R01492, EC 2.5.1.17). Catalysed by cob(I)alamin adenosyltransferase: cobO.
L-Threonine => L-Threonine O-3-phosphate. L-Threonine + ATP <=> L-Threonine O-3-phosphate + ADP (R06531, EC 2.7.1.177). Catalysed by L-threonine kinase: D5F51_11610, D5F51_21340.
L-Threonine O-3-phosphate => D-1-Aminopropan-2-ol O-phosphate. L-Threonine O-3-phosphate <=> D-1-Aminopropan-2-ol O-phosphate + CO2 (R06530, EC 4.1.1.81). Catalysed by threonine-phosphate decarboxylase: D5F51_11605.
Cobinamide => Adenosyl cobinamide. ATP + Cobinamide <=> Triphosphate + Adenosyl cobinamide (R07268, EC 2.5.1.17). Catalysed by cob(I)alamin adenosyltransferase: cobO.

[Modules complete in this genome]
Heme biosynthesis, plants and bacteria, glutamate => heme (M00121)
Cobalamin biosynthesis, cobyrinate a,c-diamide => cobalamin (M00122)
Siroheme biosynthesis, glutamyl-tRNA => siroheme (M00846)
